D-alanine biosynthesis in Methylomonas koyamae

Class: Amino-acid biosynthesis. Proteins placed by automatic annotation (unreviewed entries).

Sub-pathway: D-alanine from L-alanine
Step 1 of 1: alanine racemase (EC 5.1.1.1). Genes: alr (A1355_08900, A0A177NFI9)
  L-alanine = D-alanine [RHEA:20249]
